Organism: Leptolyngbya iicbica LK. Proteins placed by automatic annotation (unreviewed entries).

Sub-pathway: glutathione from L-cysteine and L-glutamate
Step 2 of 2: glutathione synthase (EC 6.3.2.3). Genes: gshB (DYY88_17200, A0A4V2E285)
  gamma-L-glutamyl-L-cysteine + glycine + ATP = glutathione + ADP + phosphate + H(+) [RHEA:13557]

Pathway: glutathione biosynthesis (sulfur metabolism) in Leptolyngbya iicbica LK.
